Cytoskeleton organisation > nuclear dynamics > nuclear movement > SUN-WIP cytoskeleton-nucleoskeleton-linker complex
Oryza sativa Japonica Group, MapMan bin assignment (MapMan store resource 541)

Identifier: 20.4.2.1
Parent bin: Cytoskeleton organisation > nuclear dynamics > nuclear movement
Child terms with annotated genes: Cytoskeleton organisation > nuclear dynamics > nuclear movement > SUN-WIP cytoskeleton-nucleoskeleton-linker complex > inner nuclear envelope component Cter-SUN (2); Cytoskeleton organisation > nuclear dynamics > nuclear movement > SUN-WIP cytoskeleton-nucleoskeleton-linker complex > outer nuclear envelope component WIP (3)

Cytoskeleton organisation > nuclear dynamics > nuclear movement > SUN-WIP cytoskeleton-nucleoskeleton-linker complex > inner nuclear envelope component Cter-SUN (2):
- LOC4324382 (SUN domain-containing protein 1)
- LOC4338258 (SUN domain-containing protein 1)

Cytoskeleton organisation > nuclear dynamics > nuclear movement > SUN-WIP cytoskeleton-nucleoskeleton-linker complex > outer nuclear envelope component WIP (3):
- LOC4336124 (WPP domain-interacting protein 2)
- LOC4345933 (WPP domain-interacting protein 1)
- LOC4347396 (WPP domain-interacting protein 1)
